DONSON: predicted functional interactions
Reactome functional interaction network. Organism: Homo sapiens.

DONSON has a predicted functional interaction (classifier score) with CDK1 (0.91), CHAF1B (0.93), DTL (0.88), GINS3 (0.88), MCM2 (0.90), MCM4 (0.93), MCM6 (0.93), MCM7 (0.91), NASP (0.90), PCNA (0.89), TIMELESS (0.90), TIPIN (0.88).